# Taurine and hypotaurine metabolism - Malaciobacter canalis
KEGG pathway acaa00430
Organism: Malaciobacter canalis (Prokaryotes > Bacteria > Campylobacterota > Malaciobacter)
Projected from a reference pathway through KEGG orthologs, so not all of it need apply to this organism.
Class: Metabolism > Metabolism of other amino acids

Phosphate acetyltransferase-acetate kinase pathway, acetyl-CoA => acetate (module M00579, complete in this genome)
Step 1: Acetyl-CoA <=> Acetyl phosphate. Acetyl-CoA + Orthophosphate <=> CoA + Acetyl phosphate (R00230, EC 2.3.1.8). Catalysed by phosphate acetyltransferase: pta (ACAN_0646).
Step 2: Acetyl phosphate <=> Acetate. ATP + Acetate <=> ADP + Acetyl phosphate (R00315, EC 2.7.2.1). Catalysed by acetate kinase: ackA1 (ACAN_0645), ackA2 (ACAN_0647).

Further reactions
  L-Glutamate => 2-Oxoglutarate. L-Glutamate + NAD+ + H2O <=> 2-Oxoglutarate + Ammonia + NADH + H+ (R00243, EC 1.4.1.2). Catalysed by glutamate dehydrogenase: gdh2 (ACAN_1046).

Modules complete in this genome
  Phosphate acetyltransferase-acetate kinase pathway, acetyl-CoA => acetate (M00579)
